A KEGG organism pathway
Organism: Thiohalobacter sp. COW1 (Prokaryotes > Bacteria > other Gammaproteobacteria > Thiohalobacter)
The steps and any description are KEGG's general ones. This genome's genes are matched to them by orthology.
Only part of this genome's gene assignments is listed here.

## Genes
- rpoA (TspCOW1_31320): DNA-directed RNA polymerase subunit alpha [K03040; EC 2.7.7.6]
- rpoB_1 (TspCOW1_30890): DNA-directed RNA polymerase subunit beta [K03043; EC 2.7.7.6]
- rpoB_2 (TspCOW1_31010): DNA-directed RNA polymerase subunit beta [K03043; EC 2.7.7.6]
- rpoC_1 (TspCOW1_30900): DNA-directed RNA polymerase subunit beta' [K03046; EC 2.7.7.6]
- rpoC_2 (TspCOW1_31020): DNA-directed RNA polymerase subunit beta' [K03046; EC 2.7.7.6]
- TspCOW1_26630: hypothetical protein [K03060; EC 2.7.7.6]

This pathway is RNA polymerase - Thiohalobacter sp. COW1.
KEGG pathway thic03020
Class: Genetic Information Processing > Transcription
